Organism: Chenopodium quinoa
Source: MapMan bin assignment (MapMan store resource 546)

Genes assigned to this bin (5):
aur62021936-ra, aur62018788-ra, aur62043468-ra, aur62007213-ra, aur62012720-ra

MapMan bin: Vesicle trafficking > anterograde trafficking > Coat protein II (COPII) coatomer machinery > regulatory protein (GOT1)
Identifier: 22.1.1.3
Parent bin: Vesicle trafficking > anterograde trafficking > Coat protein II (COPII) coatomer machinery
